Osmoregulated periplasmic glucan (OPG) biosynthesis in Sedimentitalea nanhaiensis

Class: Glycan metabolism. Proteins placed by automatic annotation (unreviewed entries).

Other members. Genes: SAMN05216236_108104 (A0A1I7B2W4)
